One subsystem of Gut microbiome atlas model msp_0356, a genome-scale metabolic model of unclassified Clostridiales 5 (metagenomic species pangenome msp_0356): 16 reactions.
The model file names no subsystems; reactions are grouped by the subsystem or pathway that their identifiers have in BiGG, VMH, KEGG or MetaCyc, so a group may be only a fragment of its pathway.

- 2 NAD + CoA + Mevalonic acid <=> 2 NADH + 2 H+ + HMG-CoA in the cytosol. (R)-Mevalonate:NAD+ oxidoreductase (CoA-acetylating) (EC 1.1.1.88), no gene assigned.
- ATP + 5-phosphomevalonate <=> ADP + 5-diphosphomevalonate in the cytosol. ATP:(R)-5-phosphomevalonate phosphotransferase (EC 2.7.4.2), no gene assigned.
- ATP + 5-diphosphomevalonate => ADP + Phosphate + CO2 + Isopentenyldiphosphate in the cytosol. ATP:(R)-5-diphosphomevalonate carboxy-lyase (dehydrating) (EC 4.1.1.33), no gene assigned.
- Isopentenyldiphosphate <=> DMAPP in the cytosol. Isopentenyl-diphosphate delta3-delta2-isomerase (EC 5.3.3.2), no gene assigned.
- Isopentenyldiphosphate + DMAPP => PPi + Geranyldiphosphate in the cytosol. Dimethylallyl-diphosphate:isopentenyl-diphosphate (EC 2.5.1.1, 2.5.1.10, 2.5.1.29), no gene assigned.
- Isopentenyldiphosphate + Geranyldiphosphate => PPi + Farnesyldiphosphate in the cytosol. Geranyl-diphosphate:isopentenyl-diphosphate geranyltrans-transferase (EC 2.5.1.1, 2.5.1.10, 2.5.1.29), no gene assigned.
- Isopentenyldiphosphate + Farnesyldiphosphate => PPi + Geranylgeranyl diphosphate in the cytosol. trans,trans-Farnesyl-diphosphate:isopentenyl-diphosphate (EC 2.5.1.29), no gene assigned.
- 3 Isopentenyldiphosphate + Farnesyldiphosphate => 3 PPi + all-trans-Hexaprenyl diphosphate in the cytosol. Hexaprenyl-pyrophosphate-synthase (EC 2.5.1.83), no gene assigned.
- 7 Isopentenyldiphosphate + trans,trans,cis-Geranylgeranyl diphosphate => 7 PPi + Bactoprenyl diphosphate in the cytosol. di-trans,poly-cis-Decaprenyl-diphosphate:isopentenyl-diphosphate (EC 2.5.1.31), no gene assigned.
- CTP + 2-C-methyl-D-erythritol4-phosphate <=> PPi + 4--cytidine5-diphospho-2-C-methyl-D-erythritol in the cytosol. CTP: 2-C-Methyl-D-erythritol 4-phosphate cytidylyltransferase (EC 2.7.7.60), no gene assigned.
- ATP + 4--cytidine5-diphospho-2-C-methyl-D-erythritol <=> ADP + 2-phospho-4--cytidine5-diphospho-2-C-methyl-D-erythritol in the cytosol. ATP: 4-(Cytidine 5'-diphospho)-2-C-methyl-D-erythritol (EC 2.7.1.148), no gene assigned.
- CMP + 2-C-methyl-D-erythritol2-4-cyclodiphosphate => 2-phospho-4--cytidine5-diphospho-2-C-methyl-D-erythritol in the cytosol. 2-Phospho-4-(cytidine 5'-diphospho)-2-C-methyl-D-erythritol (EC 4.6.1.12), no gene assigned.
- NADP + 2-C-methyl-D-erythritol4-phosphate <=> NADPH + H+ + 1-deoxy-D-xylulose5-phosphate in the cytosol. 1-Deoxy-D-xylulose-5-phosphate isomeroreductase (EC 1.1.1.267), no gene assigned.
- 2-C-methyl-D-erythritol2-4-cyclodiphosphate + 2 Reducedferredoxin <=> H2O + 1-Hydroxy-2-methyl-2-butenyl 4-diphosphate + 2 Oxidizedferredoxin in the cytosol. (E)-4-hydroxy-3-methylbut-2-en-1-yl-diphosphate:oxidized ferredoxinoxidoreductase (hydrating) (EC 1.17.7.1), no gene assigned.
- NADPH + H+ + 1-Hydroxy-2-methyl-2-butenyl 4-diphosphate => H2O + NADP + Isopentenyldiphosphate in the cytosol. isopentenyl-diphosphate:NAD(P)+ oxidoreductase (EC 1.17.1.2), no gene assigned.
- NADH + H+ + 1-Hydroxy-2-methyl-2-butenyl 4-diphosphate => H2O + NAD + DMAPP in the cytosol. 1-hydroxy-2-methyl-2-(E)-butenyl 4-diphosphate reductase (dmpp) (EC 1.17.1.2), no gene assigned.

Subsystem: Terpenoid backbone biosynthesis